Organism: Homo sapiens
Category: Drug Action

Reactions among these elements:
1. L-Histidine => Histamine + Carbon dioxide; catalyst: Histidine decarboxylase (HDC)

Proteins:
Histamine H1 receptor (HRH1, P35367); Synaptic vesicular amine transporter (SLC18A2, Q05940); Voltage-dependent calcium channel subunit alpha-2/delta-1 (CACNA2D1, P54289); Voltage-dependent calcium channel subunit alpha-2/delta-2 (CACNA2D2, Q9NY47); Voltage-dependent N-type calcium channel subunit alpha-1B (CACNA1B, Q00975); Histidine decarboxylase (HDC, P19113)

Compounds and other labels in the diagram:
Calcium; Carbon dioxide; Histamine; Inhibition; L-Histidine; Pyridoxal 5'-phosphate

Summary:
Dosulepin is an ethanolamine class H1 antihistamine used to treat insomnia and allergy symptoms such as hay fever and hives. It is also used with pyridoxine in the treatment of nausea and vomiting in pregnancy. H1-antihistamines interfere with the agonist action of histamine at the H1 receptor and are administered to attenuate inflammatory process in order to treat conditions such as allergic rhinitis, allergic conjunctivitis, and urticaria. Wakefulness is regulated by histamine in the tuberomammillary nucleus, a part of the hypothalamus. Histidine is decarboxylated into histamine in the neuron. Histamine is transported into synaptic vesicles by a monoamine transporter then released into the synapse. Normally histamine would activate the H1 histamine receptor on the post-synaptic neuron in the tuberomammillary nucleus. Dosulepin inhibits the H1 histamine receptor, preventing the depolarization of the post-synaptic neuron. This prevents the wakefulness signal from being sent to the major areas of the brain, causing sleepiness.

References:
PMID 29126136, PMID 17139284, PMID 17016423, PMID 20851648, PMID 15530639, PMID 2216786, PMID 1768863, PMID 1425659, PMID 8095030, PMID 8245983, PMID 7905859, PMID 8280179, PMID 8003029, PMID 7925364, PMID 1309651, PMID 15489334

Pathway: Dosulepin H1 Antihistamine Neurological Sleep Action Pathway (SMP0145434)